Coenzyme metabolism > tetrahydrofolate metabolism > p-aminobenzoate biosynthesis > aminodeoxychorismate synthase
Miscanthus sinensis, MapMan bin assignment (PLAZA 5.0)

Identifier: 7.5.1.1
Parent bin: Coenzyme metabolism > tetrahydrofolate metabolism > p-aminobenzoate biosynthesis

Genes assigned to this bin (3):
- Misin18G253300
- Misin19G239500
- Misin19G239600
